# beta-Lactam resistance - Duganella dendranthematis
KEGG pathway dug01501
Organism: Duganella dendranthematis (Prokaryotes > Bacteria > Betaproteobacteria > Duganella)
Genes are placed on KEGG's reference pathway by orthology. The organism may not use every step.
Class: Human Diseases > Drug resistance: antimicrobial

## Interactions and regulation (reference wiring, genes placed by orthology)
* Key: -> activation, -| inhibition, => induced expression, =| repressed expression, --- binding, -+- dissociation, ..> indirect effect, -/- lost interaction, ... state change.
* nagZ -| HH213_02525 [blaI] group (HH213_02525 [blaI], HH213_15150 [blaI], HH213_22170 [blaI], HH213_25090 [blaI]) (indirect effect)
* HH213_02525 [blaI] group =| bla
* HH213_10550 [ampC] -| beta-Lactam antibiotics
* beta-Lactam antibiotics -| HH213_13425 [mrcA]/HH213_24340 [mrcA]; mrdA; HH213_16335 [ftsI]; the complex of HH213_02800 [acrB] group (HH213_02800 [acrB], HH213_03385 [acrB], HH213_05425 [acrB], HH213_06225 [acrB], HH213_20060 [acrB], HH213_29140 [acrB]) + HH213_02805 [acrA] group (HH213_02805 [acrA], HH213_03390 [acrA], HH213_05420 [acrA], HH213_06220 [acrA], HH213_20055 [acrA], HH213_29145 [acrA]) + adeC group (adeC, HH213_08165 [tolC], HH213_01275 [oprM], HH213_03395 [oprM], HH213_05435 [oprM], HH213_19205 [oprM], HH213_23010 [oprM], HH213_24755 [oprM])
* beta-Lactam antibiotics -> HH213_08390 [ampG] group (HH213_08390 [ampG], HH213_10570 [ampG], HH213_15050 [ampG], HH213_18725 [ampG]) (indirect effect)
* beta-Lactam antibiotics -> HH213_15145 [blaR1] group (HH213_15145 [blaR1], HH213_15810 [blaR1], HH213_22165 [blaR1], HH213_25085 [blaR1])
* HH213_15145 [blaR1] group -| HH213_02525 [blaI] group
* HH213_08390 [ampG] group -> nagZ (indirect effect)
* bla -| beta-Lactam antibiotics

## Genes
* HH213_08390: AmpG family muropeptide MFS transporter [K08218]
* HH213_10570: AmpG family muropeptide MFS transporter [K08218]
* HH213_15050: AmpG family muropeptide MFS transporter [K08218]
* HH213_18725: AmpG family muropeptide MFS transporter [K08218]
* nagZ (HH213_18730): beta-N-acetylhexosaminidase [K01207; EC 3.2.1.52]
* HH213_10550: beta-lactamase [K01467; EC 3.5.2.6]
* HH213_15145: M56 family metallopeptidase [K02172]
* HH213_15810: M48 family metalloprotease [K02172]
* HH213_22165: peptidoglycan DD-metalloendopeptidase family protein [K02172]
* HH213_25085: hypothetical protein [K02172]
* HH213_02525: BlaI/MecI/CopY family transcriptional regulator [K02171]
* HH213_15150: BlaI/MecI/CopY family transcriptional regulator [K02171]
* HH213_22170: BlaI/MecI/CopY family transcriptional regulator [K02171]
* HH213_25090: BlaI/MecI/CopY family transcriptional regulator [K02171]
* bla (HH213_29015): class A beta-lactamase [K17836; EC 3.5.2.6]
* HH213_02805: efflux RND transporter periplasmic adaptor subunit [K03585]
* HH213_03390: efflux RND transporter periplasmic adaptor subunit [K03585]
* HH213_05420: efflux RND transporter periplasmic adaptor subunit [K03585]
* HH213_06220: efflux RND transporter periplasmic adaptor subunit [K03585]
* HH213_20055: efflux RND transporter periplasmic adaptor subunit [K03585]
* HH213_29145: efflux RND transporter periplasmic adaptor subunit [K03585]
* HH213_02800: efflux RND transporter permease subunit [K18138]
* HH213_03385: efflux RND transporter permease subunit [K18138]
* HH213_05425: efflux RND transporter permease subunit [K18138]
* HH213_06225: efflux RND transporter permease subunit [K18138]
* HH213_20060: efflux RND transporter permease subunit [K18138]
* HH213_29140: MMPL family transporter [K18138]
* HH213_01275: efflux transporter outer membrane subunit [K18139]
* adeC (HH213_02795): AdeC/AdeK/OprM family multidrug efflux complex outer membrane factor [K18139]
* HH213_03395: efflux transporter outer membrane subunit [K18139]
* HH213_05435: efflux transporter outer membrane subunit [K18139]
* HH213_19205: efflux transporter outer membrane subunit [K18139]
* HH213_23010: efflux transporter outer membrane subunit [K18139]
* HH213_24755: efflux transporter outer membrane subunit [K18139]
* HH213_08165: TolC family outer membrane protein [K12340]
* HH213_13425: penicillin-binding protein 1A [K05366; EC 2.4.99.28, 3.4.16.4]
* HH213_24340: PBP1A family penicillin-binding protein [K05366; EC 2.4.99.28, 3.4.16.4]
* mrdA (HH213_15210): penicillin-binding protein 2 [K05515; EC 3.4.16.4]
* mrdA (HH213_15225): penicillin-binding protein 2 [K05515; EC 3.4.16.4]
* HH213_16335: penicillin-binding protein 2 [K03587; EC 3.4.16.4]
* bla (HH213_29770): subclass B3 metallo-beta-lactamase [K17837; EC 3.5.2.6]

## Modules complete in this genome
* beta-Lactam resistance, Bla system (M00627)
